EMBL GEMs Streptomyces atratus OK008: Aromatic Compound degradation
Organism: Streptomyces atratus OK008
6 reactions and 3 genes.
The model file names no subsystems; reactions are grouped by the subsystem or pathway that their identifiers have in BiGG, VMH, KEGG or MetaCyc, so a group may be only a fragment of its pathway.

- H2O + NAD+ + Benzaldehyde => 2 H+ + NADH + Benzoate in the cytosol. Benzaldehyde dehydrogenase (EC 1.2.1.29), encoded by WP_037689742.1.
- ATP + CoA + 4 H+ + Benzoate => AMP + Diphosphate + Benzoyl-CoA in the cytosol. Benzoate CoA ligase (EC 6.2.1.25), encoded by WP_037700902.1.
- 4 H+ + Succinyl-CoA + Benzoate <=> Succinate + Benzoyl-CoA in the cytosol. Succinyl:benzoate CoA transferase, encoded by WP_037701270.1.
- 4-Hydroxybenzoate + Succinyl-CoA <=> Succinate + 4 hydroxybenoyl CoA in the cytosol. Succinyl:4-hydroxybenzoate CoA transferase, encoded by WP_037701270.1.
- H2O + NAD+ + 4-Hydroxybenzaldehyde => 4-Hydroxybenzoate + 2 H+ + NADH in the cytosol. VNDH 2 (EC 1.2.1.64), encoded by WP_037689742.1.
- 4-Hydroxybenzoate + ATP + CoA => AMP + Diphosphate + 4 hydroxybenoyl CoA in the cytosol. 4-hydroxybenzoate--coenzyme A ligase (EC 6.2.1.27), encoded by WP_037700902.1.

Genes: WP_037700902.1, WP_037689742.1, WP_037701270.1